Lysine metabolism in Anaerococcus hydrogenalis ACS 025 V Sch4
Subsystem of AGORA2 Anaerococcus hydrogenalis ACS 025 V Sch4, a genome-scale metabolic model of Anaerococcus hydrogenalis ACS 025 V Sch4, version 2.01. It holds 9 reactions and 11 genes.

reaction | equation | compartment | EC | gene rule | PMID
Lysine biosynthesis AAA pathway 2/AcetylCoA to Lysine | N2-Acetyl-L-aminoadipyl-delta-phosphate + NADPH → N2-Acetyl-L-aminoadipate semialdehyde + NADP+ + phosphate | cytosol | - | WP_004818851.1 or HMPREF9246_RS09530 | -
N2-(D-1-carboxylethyl)-L-lysine:NADP+ oxidoreductase (L-lysine-forming) | H2O + Lysopine + NADP+ ⇌ H+ + L-lysine + NADPH + Pyruvate | cytosol | - | HMPREF9246_RS06070 or proC | -
2,5-Diaminohexanoate:NADP+ oxidoreductase (deaminating) | 2,5-Diaminohexanoate + H2O + NADP+ ⇌ 2-Amino-5-oxohexanoate + H+ + NADPH + Ammonium | cytosol | - | WP_004818841.1 | -
2,5-Diaminohexanoate:NAD+ oxidoreductase (deaminating) | 2,5-Diaminohexanoate + H2O + NAD+ ⇌ 2-Amino-5-oxohexanoate + H+ + NADH + Ammonium | cytosol | - | WP_004818841.1 | -
N-acetyl-L,L-diaminopimelate deacetylase | H2O + N6-Acetyl-LL-2,6-diaminoheptanedioate ⇌ LL-2,6-Diaminoheptanedioate + Acetate | cytosol | 3.5.1.47 | HMPREF9246_RS03865 or HMPREF9246_RS00175 or HMPREF9246_RS00630 | -
diaminopimelate decarboxylase | meso-2,6-Diaminoheptanedioate + H+ → CO2 + L-lysine | cytosol | 4.1.1.20 | HMPREF9246_RS09830 or HMPREF9246_RS09835 | -
L-2-Amino-6-oxopimelate conversion to 2,3,4,5-Tetrahydrodipicolinate (spontaneous) | L-2-Amino-6-oxopimelate → H2O + H+ + 2,3,4,5-Tetrahydrodipicolinate | cytosol | - | - | -
2,3,4,5-Tetrahydrodipicolinate:NAD+ oxidoreductase | NAD+ + 2,3,4,5-Tetrahydrodipicolinate ⇌ 2,3-Dihydrodipicolinate + H+ + NADH | cytosol | - | WP_004818932.1 | -
dihydrodipicolinate reductase (NADPH) | 2,3-Dihydrodipicolinate + H+ + NADPH → NADP+ + 2,3,4,5-Tetrahydrodipicolinate | cytosol | 1.3.1.26 | WP_004818932.1 | -